Pathway: Calcium signaling pathway - Molothrus ater (brown-headed cowbird)
KEGG pathway mate04020
Organism: Molothrus ater (brown-headed cowbird) (Eukaryotes > Animals > Birds > Passeriformes)
Projected from a reference pathway through KEGG orthologs, so not all of it need apply to this organism.
Only part of this genome's gene assignments is listed here.
Class: Environmental Information Processing > Signal transduction

[Interactions and regulation (reference wiring, genes placed by orthology)]
  SLC8A1/SLC8A3/SLC8A2 is linked to Sodium cation and Calcium cation (relation type not given).
  Calcium cation is linked to PLCD1/PLCD4/PLCD3 and MCU (relation type not given).
  PLCD1/PLCD4/PLCD3 is linked to ITPR1/ITPR2 via D-myo-Inositol 1,4,5-trisphosphate.
  PLCD1/PLCD4/PLCD3 is linked to PRKCA/PRKCB via Diacylglycerol.
  ITPR1/ITPR2 is linked to Calcium cation (relation type not given).
  PRKCA/PRKCB is linked to Calcium cation (relation type not given).
  CHRM3 group (CHRM3, CHRM5, ADRB1, DRD1, HRH2, HTR5A, HTR6, HTR7, ADORA2A, ADORA2B, DRD5, 118686024 [HRH2], 118689186 [HTR5], 118686637 [HTR7], 118688534 [DRD5]) activates GNAS/GNAL.
  GNAS/GNAL activates ADCY1 group (ADCY1, ADCY2, ADCY7, ADCY8, ADCY9).
  ADCY1 group is linked to PRKACB via 3',5'-Cyclic AMP.
  PRKACB inhibits PLN by phosphorylation.
  PLN inhibits ATP2A2/ATP2A1/ATP2A3.
  ATP2A2/ATP2A1/ATP2A3 is linked to Calcium cation (relation type not given).
  ATP2B2 group (ATP2B2, ATP2B4, ATP2B1, 118701322 [ATP2B]) is linked to Calcium cation (relation type not given).
  STIM2 activates ORAI2.
  ORAI2 is linked to Calcium cation (relation type not given).
  SLN inhibits ATP2A2/ATP2A1/ATP2A3.
  The complex of VDAC1/VDAC2/VDAC3 + SLC25A6/SLC25A4/SLC25A5 is linked to Calcium cation (relation type not given).
  TNNC2 is linked to Calcium cation (relation type not given).
  CACNA1C/CACNA1D/CACNA1S is linked to Calcium cation (relation type not given).
  CACNA1C/CACNA1D/CACNA1S activates RYR1/RYR2/RYR3.
  RYR1/RYR2/RYR3 is linked to Calcium cation (relation type not given).
  CACNA1B/CACNA1E is linked to Calcium cation (relation type not given).
  CACNA1G/118692511 [CACNA1H] is linked to Calcium cation (relation type not given).
  CHRNA7 group (CHRNA7, GRIN1, GRIN2A, GRIN2C, GRIN3B, P2RX3, P2RX4, P2RX5, P2RX6, 118698979 [CHRNA7]) is linked to Calcium cation (relation type not given).
  PHKG1 group (PHKG1, PHKA2, PHKB, PHKA1) binds CALM2 group (CALM2, CALM1, CALML4, 118698298 [CALM]).
  CALM2 group activates MYLK/MYLK3/MYLK4, PDE1A/PDE1B/PDE1C and ADCY1/ADCY8.
  CALM2 group is linked to Calcium cation (relation type not given).
  CALM2 group binds NOS1/NOS2.
  PPP3CA group (PPP3CA, PPP3CB, PPP3CC, PPP3R1) binds CALM2 group.
  PPP3CA group activates NFATC1/NFATC2/NFATC3 by dephosphorylation.
  CAMK1 group (CAMK1, CAMK1G, CAMK1D, CAMK2D, CAMK2G, CAMK2A, CAMK2B, CAMK4, 118696917 [CAMK4]) binds CALM2 group.
  EGF group (EGF, PDGFA, PDGFC, PDGFD, FGF4, FGF3, FGF8, FGF7, FGF18, FGF22, FGF16, FGF10, FGF9, FGF6, FGF23, VEGFA, VEGFC, VEGFD, NGF, HGF) activates EGFR group (EGFR, ERBB2, ERBB3, ERBB4, PDGFRA, PDGFRB, FGFR2, FGFR3, FGFR4, FLT1, FLT4, KDR, NTRK1, NTRK2, NTRK3, MET, MST1R, RET, 118698642 [FLT1]).
  EGFR group activates PLCG1/PLCG2/118695508 [PLCG1].
  PLCG1/PLCG2/118695508 [PLCG1] is linked to ITPR1/ITPR2 via D-myo-Inositol 1,4,5-trisphosphate.
  PLCG1/PLCG2/118695508 [PLCG1] is linked to PRKCA/PRKCB via Diacylglycerol.
  F2R group (F2R, BDKRB2, CHRM2, CHRM3, ADRA1A, ADRA1B, ADRA1D, HRH1, HTR2B, HTR2A, HTR2C, AGTR1, GRPR, CCKAR, CXCR4, EDNRA, NTSR1, TACR1, AVPR1A, AVPR1B, OXTR, PTGFR, TBXA2R, PTAFR, TRHR, CYSLTR1, CYSLTR2, GRM1, GRM5, 118685722 [LHCGR], 118694685 [TRHR]) activates GNA11/118699004 [GNAQ].
  GNA11/118699004 [GNAQ] activates PLCB1/PLCB4/PLCB2.
  PLCB1/PLCB4/PLCB2 is linked to ITPR1/ITPR2 via D-myo-Inositol 1,4,5-trisphosphate.
  PLCB1/PLCB4/PLCB2 is linked to PRKCA/PRKCB via Diacylglycerol.
  PLCE1 is linked to ITPR1/ITPR2 via D-myo-Inositol 1,4,5-trisphosphate.
  PLCE1 is linked to PRKCA/PRKCB via Diacylglycerol.
  PLCE1 is linked to 3',5'-Cyclic AMP (relation type not given).
  SPHK1 is linked to Sphingosine 1-phosphate (relation type not given).
  1-Phosphatidyl-1D-myo-inositol 3,5-bisphosphate is linked to TPCN1/TPCN2 and MCOLN1/MCOLN2/118697415 [MCOLN1] (relation type not given).
  MCOLN1/MCOLN2/118697415 [MCOLN1] is linked to Calcium cation (relation type not given).
  TPCN1/TPCN2 is linked to Calcium cation (relation type not given).
  ITPKB/ITPKA is linked to Calcium cation (relation type not given).

[Genes]
  ASPH (118695813): aspartate beta-hydroxylase [K00476; EC 1.14.11.16]
  PHKG1 (118694115): phosphorylase kinase gamma subunit [K00871; EC 2.7.11.19]
  MYLK (118688636): myosin-light-chain kinase [K00907; EC 2.7.11.18]
  MYLK3 (118691121): myosin-light-chain kinase [K00907; EC 2.7.11.18]
  MYLK4 (118694808): myosin-light-chain kinase [K00907; EC 2.7.11.18]
  ITPKB (118685345): 1D-myo-inositol-triphosphate 3-kinase [K00911; EC 2.7.1.127]
  ITPKA (118687849): 1D-myo-inositol-triphosphate 3-kinase [K00911; EC 2.7.1.127]
  PLCG1 (118694417): phosphatidylinositol phospholipase C, gamma-1 [K01116; EC 3.1.4.11]
  118695508: phosphatidylinositol phospholipase C, gamma-1 [K01116; EC 3.1.4.11]
  CALM2 (118684772): calmodulin [K02183]
  CALM1 (118687065): calmodulin [K02183]
  CALML4 (118690676): calmodulin [K02183]
  118698298: calmodulin [K02183]
  NGF (118696335): nerve growth factor, beta [K02582]
  PRKCA (118693659): classical protein kinase C alpha type [K02677; EC 2.7.11.13]
  NTRK1 (118695910): neurotrophic tyrosine kinase receptor type 1 [K03176; EC 2.7.10.1]
  F2R (118698967): coagulation factor II (thrombin) receptor [K03914]
  BDKRB2 (118687715): bradykinin receptor B2 [K03916]
  CHRM2 (118698237): muscarinic acetylcholine receptor M2 [K04130]
  CHRM3 (118685167): muscarinic acetylcholine receptor M3 [K04131]
  CHRM5 (118687745): muscarinic acetylcholine receptor M5 [K04133]
  ADRA1A (118695275): adrenergic receptor alpha-1A [K04135]
  ADRA1B (118692330): adrenergic receptor alpha-1B [K04136]
  ADRA1D (118686279): adrenergic receptor alpha-1D [K04137]
  ADRB1 (118688566): adrenergic receptor beta-1 [K04141]
  DRD1 (118692267): dopamine receptor D1 [K04144]
  HRH1 (118691663): histamine receptor H1 [K04149]
  118686024: histamine receptor H2 [K04150]
  HRH2 (118692118): histamine receptor H2 [K04150]
  HTR2B (118690070): 5-hydroxytryptamine receptor 2 [K04157]
  HTR2A (118691006): 5-hydroxytryptamine receptor 2 [K04157]
  HTR2C (118698545): 5-hydroxytryptamine receptor 2 [K04157]
  118689186: 5-hydroxytryptamine receptor 5 [K04161]
  HTR5A (118701795): 5-hydroxytryptamine receptor 5 [K04161]
  HTR6 (118694856): 5-hydroxytryptamine receptor 6 [K04162]
  118686637: 5-hydroxytryptamine receptor 7 [K04163]
  HTR7 (118688356): 5-hydroxytryptamine receptor 7 [K04163]
  AGTR1 (118690201): angiotensin II receptor type 1 [K04166]
  GRPR (118693821): gastrin-releasing peptide receptor [K04169]
  CXCR4 (118689188): C-X-C chemokine receptor type 4 [K04189]
  CCKAR (118686500): cholecystokinin A receptor [K04194]
  EDNRA (118686676): endothelin receptor type A [K04197]
  NTSR1 (118694502): neurotensin receptor 1 [K04211]
  TACR1 (118695348): tachykinin receptor 1 [K04222]
  AVPR1A (118698459): arginine vasopressin receptor 1A [K04226]
  AVPR1B (118696357): arginine vasopressin receptor 1B [K04227]
  OXTR (118691673): oxytocin receptor [K04229]
  118685722: lutropin-choriogonadotropic hormone receptor [K04248]
  PTGFR (118689235): prostaglandin F receptor [K04262]
  TBXA2R (118697058): thromboxane A2 receptor [K04264]
  ADORA2A (118693140): adenosine receptor A2a [K04266]
  ADORA2B (118694308): adenosine receptor A2b [K04267]
  PTAFR (118695629): platelet-activating factor receptor [K04279]
  118694685: thyrotropin-releasing hormone receptor [K04282]
  TRHR (118695402): thyrotropin-releasing hormone receptor [K04282]
  CYSLTR1 (118698794): cysteinyl leukotriene receptor 1 [K04322]
  CYSLTR2 (118690386): cysteinyl leukotriene receptor 2 [K04323]
  PRKACB (118689335): protein kinase A [K04345; EC 2.7.11.11]
  PPP3CA (118685938): serine/threonine-protein phosphatase 2B catalytic subunit [K04348; EC 3.1.3.16]
  PPP3CB (118688173): serine/threonine-protein phosphatase 2B catalytic subunit [K04348; EC 3.1.3.16]
  PPP3CC (118695207): serine/threonine-protein phosphatase 2B catalytic subunit [K04348; EC 3.1.3.16]
  EGF (118686040): epidermal growth factor [K04357]
  FGF4 (118686975): fibroblast growth factor [K04358]
  FGF3 (118687552): fibroblast growth factor [K04358]
  FGF8 (118688354): fibroblast growth factor [K04358]
  FGF7 (118690821): fibroblast growth factor [K04358]
  FGF18 (118692079): fibroblast growth factor [K04358]
  FGF22 (118697164): fibroblast growth factor [K04358]
  FGF16 (118698712): fibroblast growth factor [K04358]
  FGF10 (118699758): fibroblast growth factor [K04358]
  FGF9 (118699899): fibroblast growth factor [K04358]
  FGF6 (118700518): fibroblast growth factor [K04358]
  PDGFA (118692367): platelet-derived growth factor subunit A [K04359]
  NTRK2 (118698974): neurotrophic tyrosine kinase receptor type 2 [K04360; EC 2.7.10.1]
  EGFR (118701605): epidermal growth factor receptor [K04361; EC 2.7.10.1]
  PDGFRA (118686323): platelet-derived growth factor receptor alpha [K04363; EC 2.7.10.1]
  NFATC1 (118684100): nuclear factor of activated T-cells, cytoplasmic 1 [K04446]
  CAMK2D (118685850): calcium/calmodulin-dependent protein kinase (CaM kinase) II [K04515; EC 2.7.11.17]
  CAMK2G (118688026): calcium/calmodulin-dependent protein kinase (CaM kinase) II [K04515; EC 2.7.11.17]
  CAMK2A (118691985): calcium/calmodulin-dependent protein kinase (CaM kinase) II [K04515; EC 2.7.11.17]
  CAMK2B (118695285): calcium/calmodulin-dependent protein kinase (CaM kinase) II [K04515; EC 2.7.11.17]
  GRM1 (118684628): LOW QUALITY PROTEIN: metabotropic glutamate receptor 1 [K04603]
  GRM5 (118689283): metabotropic glutamate receptor 5 [K04604]
  GNAS (118694425): guanine nucleotide-binding protein G(s) subunit alpha [K04632]
  GNAL (118700120): guanine nucleotide-binding protein G(olf) subunit alpha [K04633]
  118699004: guanine nucleotide-binding protein G(q) subunit alpha-like [K04634]
  GNA11 (118696895): guanine nucleotide-binding protein subunit alpha-11 [K04635]
  SPHK1 (118693643): sphingosine kinase [K04718; EC 2.7.1.91]
  CHRNA7 (118690638): nicotinic acetylcholine receptor alpha-7 [K04809]
  118698979: nicotinic acetylcholine receptor alpha-7 [K04809]
  CACNA1B (118693467): voltage-dependent calcium channel N type alpha-1B [K04849]
  CACNA1C (118697579): voltage-dependent calcium channel L type alpha-1C [K04850]
  CACNA1D (118691855): voltage-dependent calcium channel L type alpha-1D [K04851]
  CACNA1E (118689621): voltage-dependent calcium channel R type alpha-1E [K04852]
  CACNA1G (118693700): voltage-dependent calcium channel T type alpha-1G [K04854]
  118692511: voltage-dependent calcium channel T type alpha-1H [K04855]
  CACNA1S (118696239): voltage-dependent calcium channel L type alpha-1S [K04857]
  ITPR1 (118691669): inositol 1,4,5-triphosphate receptor type 1 [K04958]
  ITPR2 (118700496): inositol 1,4,5-triphosphate receptor type 2 [K04959]
  RYR1 (118700879): ryanodine receptor 1 [K04961]
  RYR2 (118685560): ryanodine receptor 2 [K04962]
  RYR3 (118687744): ryanodine receptor 3 [K04963]
  118697415: mucolipin 1 [K04992]
  MCOLN1 (118697437): mucolipin 1 [K04992]
  MCOLN2 (118689564): mucolipin 2 [K04993]
  ERBB2 (118696780): receptor tyrosine-protein kinase erbB-2 [K05083; EC 2.7.10.1]
  ERBB3 (118697304): receptor tyrosine-protein kinase erbB-3 [K05084; EC 2.7.10.1]
  ERBB4 (118689173): receptor tyrosine-protein kinase erbB-4 [K05085; EC 2.7.10.1]
  PDGFRB (118692145): platelet-derived growth factor receptor beta [K05089; EC 2.7.10.1]
  FGFR2 (118688218): fibroblast growth factor receptor 2 [K05093; EC 2.7.10.1]
  FGFR3 (118686128): fibroblast growth factor receptor 3 [K05094; EC 2.7.10.1]
  FGFR4 (118692288): fibroblast growth factor receptor 4 [K05095; EC 2.7.10.1]
  118698642: FMS-like tyrosine kinase 1 [K05096; EC 2.7.10.1]
  FLT1 (118699877): FMS-like tyrosine kinase 1 [K05096; EC 2.7.10.1]
  FLT4 (118692181): FMS-like tyrosine kinase 4 [K05097; EC 2.7.10.1]
  KDR (118686635): kinase insert domain protein receptor [K05098; EC 2.7.10.1]
  MET (118698415): proto-oncogene tyrosine-protein kinase Met [K05099; EC 2.7.10.1]
  MST1R (118691775): macrophage-stimulating 1 receptor [K05100; EC 2.7.10.1]
  NTRK3 (118690715): neurotrophic tyrosine kinase, receptor type 3 [K05101; EC 2.7.10.1]
  RET (118688466): proto-oncogene tyrosine-protein kinase Ret [K05126; EC 2.7.10.1]
  GRIN1 (118693292): glutamate receptor ionotropic, NMDA 1 [K05208]
  GRIN2A (118692488): glutamate receptor ionotropic, NMDA 2A [K05209]
  GRIN2C (118693759): glutamate receptor ionotropic, NMDA 2C [K05211]
  GRIN3B (118697063): glutamate receptor ionotropic, NMDA 3B [K05214]
  P2RX3 (118687025): P2X purinoceptor 3 [K05217]
  P2RX4 (118693191): P2X purinoceptor 4 [K05218]
  P2RX5 (118694156): P2X purinoceptor 5 [K05219]
  P2RX6 (118692943): P2X purinoceptor 6 [K05221]
  VEGFA (118684848): vascular endothelial growth factor A [K05448]
  VEGFC (118686210): vascular endothelial growth factor C/D [K05449]
  VEGFD (118695449): vascular endothelial growth factor C/D [K05449]
  PDGFC (118686648): platelet derived growth factor C/D [K05450]
  PDGFD (118692461): platelet derived growth factor C/D [K05450]
  HGF (118697899): hepatocyte growth factor [K05460]
  DRD5 (118686645): dopamine receptor D5 [K05840]
  118688534: dopamine receptor D5 [K05840]
  SLC8A1 (118685616): solute carrier family 8 (sodium/calcium exchanger) [K05849]
  SLC8A3 (118687108): solute carrier family 8 (sodium/calcium exchanger) [K05849]
  SLC8A2 (118701147): solute carrier family 8 (sodium/calcium exchanger) [K05849]
  ATP2B2 (118691627): P-type Ca2+ transporter type 2B [K05850; EC 7.2.2.10]
  ATP2B4 (118696205): P-type Ca2+ transporter type 2B [K05850; EC 7.2.2.10]
  ATP2B1 (118697850): P-type Ca2+ transporter type 2B [K05850; EC 7.2.2.10]
  118701322: P-type Ca2+ transporter type 2B [K05850; EC 7.2.2.10]
  PLN (118684742): phospholamban [K05852]
  ATP2A2 (118693004): P-type Ca2+ transporter type 2A [K05853; EC 7.2.2.10]
  ATP2A1 (118693247): P-type Ca2+ transporter type 2A [K05853; EC 7.2.2.10]
  ATP2A3 (118694039): P-type Ca2+ transporter type 2A [K05853; EC 7.2.2.10]
  PLCD1 (118684025): phosphatidylinositol phospholipase C, delta [K05857; EC 3.1.4.11]
  PLCD4 (118688669): phosphatidylinositol phospholipase C, delta [K05857; EC 3.1.4.11]
  PLCD3 (118696621): phosphatidylinositol phospholipase C, delta [K05857; EC 3.1.4.11]
  PLCB1 (118684839): phosphatidylinositol phospholipase C, beta [K05858; EC 3.1.4.11]
  PLCB4 (118684866): phosphatidylinositol phospholipase C, beta [K05858; EC 3.1.4.11]
  PLCB2 (118687777): phosphatidylinositol phospholipase C, beta [K05858; EC 3.1.4.11]
  PLCG2 (118691427): phosphatidylinositol phospholipase C, gamma-2 [K05859; EC 3.1.4.11]
  PLCE1 (118688188): phosphatidylinositol phospholipase C, epsilon [K05860; EC 3.1.4.11]
  VDAC1 (118692063): voltage-dependent anion channel protein 1 [K05862]
  SLC25A6 (118685945): solute carrier family 25 (mitochondrial adenine nucleotide translocator), member 4/5/6/31 [K05863]
  SLC25A4 (118686624): solute carrier family 25 (mitochondrial adenine nucleotide translocator), member 4/5/6/31 [K05863]
  SLC25A5 (118698839): solute carrier family 25 (mitochondrial adenine nucleotide translocator), member 4/5/6/31 [K05863]
  118696917: calcium/calmodulin-dependent protein kinase IV [K05869; EC 2.7.11.17]
  CAMK4 (118699591): calcium/calmodulin-dependent protein kinase IV [K05869; EC 2.7.11.17]
  PPP3R1 (118685585): serine/threonine-protein phosphatase 2B regulatory subunit [K06268]
  PHKA2 (118688110): phosphorylase kinase alpha/beta subunit [K07190]
  PHKB (118691072): phosphorylase kinase alpha/beta subunit [K07190]
  PHKA1 (118698707): phosphorylase kinase alpha/beta subunit [K07190]
  ADCY1 (118698484): adenylate cyclase 1 [K08041; EC 4.6.1.1]
  ADCY2 (118697414): adenylate cyclase 2 [K08042; EC 4.6.1.1]
  ADCY7 (118691198): adenylate cyclase 7 [K08047; EC 4.6.1.1]
  ADCY8 (118701085): adenylate cyclase 8 [K08048; EC 4.6.1.1]
  ADCY9 (118692347): adenylate cyclase 9 [K08049; EC 4.6.1.1]
  CAMK1 (118691697): calcium/calmodulin-dependent protein kinase I [K08794; EC 2.7.11.17]
  CAMK1G (118696419): calcium/calmodulin-dependent protein kinase I [K08794; EC 2.7.11.17]
  CAMK1D (118697555): calcium/calmodulin-dependent protein kinase I [K08794; EC 2.7.11.17]
  TNNC2 (118694689): troponin C, skeletal muscle [K12042]
  NOS1 (118692911): nitric-oxide synthase, brain [K13240; EC 1.14.13.39]
  NOS2 (118694334): nitric-oxide synthase, inducible [K13241; EC 1.14.13.39]
  PDE1A (118688875): calcium/calmodulin-dependent 3',5'-cyclic nucleotide phosphodiesterase [K13755; EC 3.1.4.17]
  PDE1B (118697302): calcium/calmodulin-dependent 3',5'-cyclic nucleotide phosphodiesterase [K13755; EC 3.1.4.17]
  PDE1C (118701632): calcium/calmodulin-dependent 3',5'-cyclic nucleotide phosphodiesterase [K13755; EC 3.1.4.17]
  TPCN2 (118687505): two pore calcium channel protein 2 [K14077]
  VDAC2 (118688037): voltage-dependent anion channel protein 2 [K15040]
  VDAC3 (118695194): voltage-dependent anion channel protein 3 [K15041]
  ORAI2 (118694184): calcium release-activated calcium channel protein 2 [K16057]
  TPCN1 (118692975): two pore calcium channel protein 1 [K16896]
  NFATC2 (118694801): nuclear factor of activated T-cells, cytoplasmic 2 [K17332]
  NFATC3 (118691193): nuclear factor of activated T-cells, cytoplasmic 3 [K17333]
  STIM2 (118685969): stromal interaction molecule 2 [K18196]
  PRKCB (118692375): classical protein kinase C beta type [K19662; EC 2.7.11.13]
  MCU (118688139): calcium uniporter protein, mitochondrial [K20858]
  FGF23 (118700531): fibroblast growth factor 23 [K22428]
  SLN (118689334): sarcolipin [K22642]
